Lipid IV(A) biosynthesis in Nonlabens agnitus

Class: Glycolipid biosynthesis. Proteins placed by automatic annotation (unreviewed entries).

Sub-pathway: lipid IV(A) from (3R)-3-hydroxytetradecanoyl-[acyl-carrier-protein] and UDP-N-acetyl-alpha-D-glucosamine
Step 2 of 6: UDP-3-O-acyl-N-acetylglucosamine deacetylase (EC 3.5.1.108); 3-hydroxyacyl-[acyl-carrier-protein] dehydratase (EC 4.2.1.59). Genes: lpxC (BST86_05205, A0A2S9WT99)
  a UDP-3-O-[(3R)-3-hydroxyacyl]-N-acetyl-alpha-D-glucosamine + H2O = a UDP-3-O-[(3R)-3-hydroxyacyl]-alpha-D-glucosamine + acetate [RHEA:67816]
  a (3R)-hydroxyacyl-[ACP] = a (2E)-enoyl-[ACP] + H2O [RHEA:13097]
Step 6 of 6: tetraacyldisaccharide 4'-kinase (EC 2.7.1.130). Genes: lpxK (BST86_00585, A0A2S9WQE1)
  a lipid A disaccharide + ATP = a lipid IVA + ADP + H(+) [RHEA:67840]
